Organism: Brachybacterium ginsengisoli. Proteins placed by automatic annotation (unreviewed entries).

Member: ribonucleoside-diphosphate reductase (EC 1.17.4.1). Genes: CFK41_03955 (A0A291GUZ8), nrdF (CFK41_04000, A0A291GV21)
  a 2'-deoxyribonucleoside 5'-diphosphate + [thioredoxin]-disulfide + H2O = a ribonucleoside 5'-diphosphate + [thioredoxin]-dithiol [RHEA:23252]

Pathway: DNA replication (genetic information processing) in Brachybacterium ginsengisoli.
